Pathway: One carbon pool by folate - Xanthomonas bundabergensis
KEGG pathway xbn00670
Organism: Xanthomonas bundabergensis (Prokaryotes > Bacteria > other Gammaproteobacteria > Xanthomonas)
Projected from a reference pathway through KEGG orthologs, so not all of it need apply to this organism.
Only part of this genome's gene assignments is listed here.
Class: Metabolism > Metabolism of cofactors and vitamins

[Methionine degradation (module M00035, partly present)]
Step 1: L-Methionine => S-Adenosyl-L-methionine. Orthophosphate + Diphosphate + S-Adenosyl-L-methionine <=> ATP + L-Methionine + H2O (R00177, EC 2.5.1.6). Catalysed by S-adenosylmethionine synthetase: metK (AB3X10_18400).
Step 2: S-Adenosyl-L-methionine => S-Adenosyl-L-homocysteine. Reaction R04858.
Step 3: S-Adenosyl-L-homocysteine => L-Homocysteine. S-Adenosyl-L-homocysteine + H2O <=> Adenosine + L-Homocysteine (R00192, EC 3.13.2.1). Catalysed by adenosylhomocysteinase: ahcY (AB3X10_18435).
Step 4: L-Serine + L-Homocysteine => L-Cystathionine. L-Serine + L-Homocysteine <=> L-Cystathionine + H2O (R01290, EC 4.2.1.22). Catalysed by cystathionine beta-synthase: AB3X10_19175.

[C1-unit interconversion, prokaryotes (module M00140, partly present)]
Step 1: Tetrahydrofolate <=> 5,10-Methylenetetrahydrofolate. 5,10-Methylenetetrahydrofolate + Glycine + H2O <=> Tetrahydrofolate + L-Serine (R00945, EC 2.1.2.1). Catalysed by glycine hydroxymethyltransferase: glyA (AB3X10_18680).
Step 2: 5,10-Methylenetetrahydrofolate <=> 5,10-Methenyltetrahydrofolate. 5,10-Methylenetetrahydrofolate + NADP+ <=> 5,10-Methenyltetrahydrofolate + NADPH (R01220, EC 1.5.1.5). Catalysed by methylenetetrahydrofolate dehydrogenase (NADP+) / methenyltetrahydrofolate cyclohydrolase: folD (AB3X10_10755).
Step 3: 5,10-Methenyltetrahydrofolate <=> 10-Formyltetrahydrofolate. 5,10-Methenyltetrahydrofolate + H2O <=> 10-Formyltetrahydrofolate + H+ (R01655, EC 3.5.4.9). Catalysed by methylenetetrahydrofolate dehydrogenase (NADP+) / methenyltetrahydrofolate cyclohydrolase: folD.
Step 4: 10-Formyltetrahydrofolate <=> Tetrahydrofolate. Reaction R00943.

[Further reactions]
- 5-Methyltetrahydrofolate <=> Tetrahydrofolate. 5-Methyltetrahydrofolate + L-Homocysteine <=> Tetrahydrofolate + L-Methionine (R00946, EC 2.1.1.13). Catalysed by 5-methyltetrahydrofolate--homocysteine methyltransferase: metH (AB3X10_10140).
- Tetrahydrofolate <=> 5,10-Methylenetetrahydrofolate. [Protein]-S8-aminomethyldihydrolipoyllysine + Tetrahydrofolate <=> Dihydrolipoylprotein + 5,10-Methylenetetrahydrofolate + Ammonia (R04125, EC 2.1.2.10). Catalysed by glycine cleavage system T protein (aminomethyltransferase): gcvT (AB3X10_06680).
- 5,10-Methylenetetrahydrofolate => 5-Methyltetrahydrofolate. 5-Methyltetrahydrofolate + NAD+ <=> 5,10-Methylenetetrahydrofolate + NADH + H+ (R07168, EC 1.5.1.54). Catalysed by methylenetetrahydrofolate reductase (NADH): metF (AB3X10_18455).
- 5,10-Methenyltetrahydrofolate => Folinic acid. Folinic acid <=> 5,10-Methenyltetrahydrofolate + H2O (R02300, EC 2.1.2.10). Catalysed by glycine cleavage system T protein (aminomethyltransferase): gcvT.
- 5,10-Methenyltetrahydrofolate => Tetrahydrofolate. 5'-Phosphoribosylglycinamide + 5,10-Methenyltetrahydrofolate + H2O <=> 5'-Phosphoribosyl-N-formylglycinamide + Tetrahydrofolate (R04326, EC 2.1.2.2). Catalysed by phosphoribosylglycinamide formyltransferase 1: purN (AB3X10_07225).
- 10-Formyltetrahydrofolate => Tetrahydrofolate. 10-Formyltetrahydrofolate + H2O <=> Formate + Tetrahydrofolate (R00944, EC 3.5.1.10). Catalysed by formyltetrahydrofolate deformylase: purU (AB3X10_21775).
- 10-Formyltetrahydrofolate <=> Tetrahydrofolate. 10-Formyltetrahydrofolate + 5'-Phosphoribosylglycinamide <=> Tetrahydrofolate + 5'-Phosphoribosyl-N-formylglycinamide (R04325, EC 2.1.2.2). Catalysed by phosphoribosylglycinamide formyltransferase 1: purN.
- 10-Formyltetrahydrofolate <=> Tetrahydrofolate. 10-Formyltetrahydrofolate + 1-(5'-Phosphoribosyl)-5-amino-4-imidazolecarboxamide <=> Tetrahydrofolate + 1-(5'-Phosphoribosyl)-5-formamido-4-imidazolecarboxamide (R04560, EC 2.1.2.3). Catalysed by phosphoribosylaminoimidazolecarboxamide formyltransferase / IMP cyclohydrolase: purH (AB3X10_20610).
- L-Homocysteine => L-Methionine. S-Methyl-L-methionine + L-Homocysteine <=> 2 L-Methionine (R11063, EC 2.1.1.10). Catalysed by homocysteine S-methyltransferase: mmuM (AB3X10_15235).

[Other genes on the map]
- gcvP (AB3X10_16410): glycine cleavage system P protein (glycine dehydrogenase) [K00281; EC 1.4.4.2]
- lpdA (AB3X10_10015): dihydrolipoyl dehydrogenase [K00382; EC 1.8.1.4]
- lpdA (AB3X10_19535): dihydrolipoyl dehydrogenase [K00382; EC 1.8.1.4]
- gcvH (AB3X10_06685): glycine cleavage system H protein [K02437]

[Modules complete in this genome]
- Glycine cleavage system (M00621)
